Organism: Fluviispira multicolorata. Proteins placed by automatic annotation (unreviewed entries).

Sub-pathway: S-methyl-5-thio-alpha-D-ribose 1-phosphate from S-methyl-5'-thioadenosine (phosphorylase route)
Step 1 of 1: S-methyl-5'-thioadenosine phosphorylase (EC 2.4.2.28). Genes: mtnP (GCL57_14420, A0A833JCL1)
  S-methyl-5'-thioadenosine + phosphate = 5-(methylsulfanyl)-alpha-D-ribose 1-phosphate + adenine [RHEA:11852]

Sub-pathway: L-methionine from S-methyl-5-thio-alpha-D-ribose 1-phosphate
Step 1 of 6: S-methyl-5-thioribose-1-phosphate isomerase (EC 5.3.1.23). Genes: mtnA (GCL57_14425, A0A833JCV4)
  5-(methylsulfanyl)-alpha-D-ribose 1-phosphate = 5-(methylsulfanyl)-D-ribulose 1-phosphate [RHEA:19989]

Pathway: L-methionine biosynthesis via salvage pathway (amino-acid biosynthesis) in Fluviispira multicolorata.
